Amino Acid Metabolism in Photobacterium profundum SS9
Subsystem of EMBL GEMs Photobacterium profundum SS9, a genome-scale metabolic model of Photobacterium profundum SS9. It holds 4 reactions and 5 genes.
The model file names no subsystems; reactions are grouped by the subsystem or pathway that their identifiers have in BiGG, VMH, KEGG or MetaCyc, so a group may be only a fragment of its pathway.

reaction | equation | compartment | EC | gene rule | PMID
ALAD_L: L-alanine dehydrogenase | L-Alanine + H2O + NAD+ => H+ + NADH + Ammonium + Pyruvate | cytosol | 1.4.1.1 | WP_006232307.1 or WP_011217903.1 | -
CSPMDDH: Carboxyspermidine dehydrogenase | L-Aspartate 4-semialdehyde + H+ + NADPH + Putrescine => H2O + NADP+ + Carboxyspermidine | cytosol | 1.5.1.43 | WP_011218910.1 | -
CSPMDDC: Carboxynorspermidine decarboxylase | H+ + Carboxyspermidine => CO2 + Spermidine | cytosol | 4.1.1.96 | WP_011218909.1 | -
ORNTAC: Ornithine transacetylase | N2-Acetyl-L-ornithine + L-Glutamate <=> N-Acetyl-L-glutamate + Ornithine | cytosol | 2.3.1.35 | WP_041394942.1 | -

Genes: WP_006232307.1, WP_011217903.1, WP_011218909.1, WP_011218910.1, WP_041394942.1